Organism: Gymnodinialimonas ceratoperidinii. Proteins placed by automatic annotation (unreviewed entries).

Member: 3-deoxy-8-phosphooctulonate synthase (EC 2.5.1.55). Genes: kdsA (KYE46_04645, A0A8F6YBV5)
  D-arabinose 5-phosphate + phosphoenolpyruvate + H2O = 3-deoxy-alpha-D-manno-2-octulosonate-8-phosphate + phosphate [RHEA:14053]

Pathway: lipopolysaccharide biosynthesis (bacterial outer membrane biogenesis) in Gymnodinialimonas ceratoperidinii.
